676735416 targets
Sisymbrium irio, PlantRegMap

Method: promoter motif matches that lie in conserved elements or pass the FunTFBS conservation filter

Targets with a functional binding site (FunTFBS) (95):
676708296, 676708520, 676710996, 676712560, 676713870, 676714262, 676714264, 676714320, 676714610, 676714894, 676716682, 676719512, 676719658, 676724426, 676725436, 676726686, 676726702, 676726894, 676726896, 676727066, 676727420, 676727522, 676729254, 676729526, 676731676,
676731814, 676732966, 676733160, 676735434, 676737116, 676737508, 676739516, 676739630, 676740496, 676740498, 676742298, 676743562, 676745576, 676745878, 676746144, 676746378, 676746756, 676747938, 676748608, 676748956, 676749672, 676749702, 676749760, 676750318, 676751556,
676751920, 676751922, 676752030, 676752134, 676752318, 676752708, 676752724, 676753782, 676754040, 676754066, 676754262, 676754462, 676754614, 676754684, 676755358, 676756288, 676759034, 676760362, 676761034, 676762740, 676762998, 676765048, 676765052, 676768688, 676770552,
676770570, 676771658, 676771814, 676772834, 676775504, 676777012, 676780716, 676780844, 676781408, 676783038, 676783160, 676784644, 676785494, 676785626, 676786846, 676788258, 676789018, 676791058, 676791614, 676792474

Targets with a motif in a conserved element (247):
676708332, 676708444, 676708976, 676710026, 676710744, 676710910, 676712358, 676712670, 676713080, 676713116, 676713150, 676713208, 676713568, 676713710, 676713908, 676714162, 676714178, 676714184, 676714290, 676714324, 676714752, 676715160, 676715430, 676715636, 676715642,
676716258, 676716612, 676716710, 676717246, 676717444, 676717714, 676717874, 676717948, 676718022, 676718134, 676718606, 676718878, 676719404, 676720290, 676720532, 676721072, 676721558, 676722656, 676722988, 676723104, 676723106, 676723468, 676723564, 676723566, 676724302,
676724322, 676724568, 676724598, 676724762, 676725252, 676725388, 676726030, 676727190, 676727192, 676727810, 676727888, 676729064, 676729162, 676729412, 676729486, 676729670, 676729690, 676729732, 676729736, 676729776, 676730186, 676730404, 676730810, 676730960, 676731106,
676731294, 676733438, 676734034, 676734036, 676734536, 676734644, 676734706, 676735108, 676735522, 676735672, 676736150, 676737250, 676737434, 676740052, 676740260, 676740570, 676740648, 676742106, 676742234, 676742344, 676742992, 676743078, 676743418, 676743420, 676744152,
676744170, 676744200, 676744328, 676745230, 676745248, 676745444, 676745856, 676745890, 676745964, 676746416, 676746706, 676746754, 676747080, 676747500, 676748074, 676748076, 676748378, 676748380, 676748510, 676748562, 676748832, 676749242, 676749294, 676749368, 676749564,
676749740, 676750472, 676750528, 676750596, 676750706, 676750714, 676750728, 676751254, 676751354, 676751416, 676751636, 676751754, 676752396, 676752410, 676752948, 676753206, 676753228, 676753384, 676753388, 676753622, 676753764, 676754522, 676754820, 676754842, 676754872,
676754876, 676754986, 676755066, 676755422, 676755660, 676756234, 676757152, 676757318, 676757332, 676757352, 676757578, 676757696, 676758142, 676758144, 676758678, 676759598, 676759784, 676759960, 676760712, 676761302, 676761304, 676761512, 676762480, 676762524, 676762552,
676762706, 676762708, 676763024, 676763128, 676763626, 676764364, 676764394, 676764452, 676764584, 676764644, 676765346, 676765790, 676765792, 676765942, 676766948, 676767854, 676768076, 676768340, 676769160, 676769352, 676770326, 676771074, 676771098, 676772174, 676772310,
676772830, 676773516, 676773732, 676773938, 676774046, 676774654, 676775122, 676776030, 676776046, 676776736, 676777930, 676779360, 676780074, 676781352, 676781414, 676781416, 676781744, 676781758, 676782158, 676782494, 676785590, 676786200, 676786568, 676786768, 676787854,
676787932, 676787934, 676788154, 676788730, 676789208, 676789266, 676789590, 676789652, 676789660, 676789728, 676789932, 676789956, 676790010, 676790208, 676790804, 676791648, 676792168, 676792522, 676793002, 676793012, 676794938, 676795024
